Riboflavin biosynthesis in Fimbriimonas ginsengisoli Gsoil 348

Class: Cofactor biosynthesis. Proteins placed by automatic annotation (unreviewed entries).

Sub-pathway: 2-hydroxy-3-oxobutyl phosphate from D-ribulose 5-phosphate
Step 1 of 1: 3,4-dihydroxy-2-butanone-4-phosphate synthase (EC 4.1.99.12); GTP cyclohydrolase II (EC 3.5.4.25). Genes: ribBA (OP10G_2301, A0A068NVQ1)
  D-ribulose 5-phosphate = (2S)-2-hydroxy-3-oxobutyl phosphate + formate + H(+) [RHEA:18457]
  GTP + 4 H2O = 2,5-diamino-6-hydroxy-4-(5-phosphoribosylamino)-pyrimidine + formate + 2 phosphate + 3 H(+) [RHEA:23704]

Sub-pathway: 5-amino-6-(D-ribitylamino)uracil from GTP
Step 2 of 4: diaminohydroxyphosphoribosylaminopyrimidine deaminase (EC 3.5.4.26); 5-amino-6-(5-phosphoribosylamino)uracil reductase (EC 1.1.1.193). Genes: OP10G_2419 (A0A068NQY0)
  2,5-diamino-6-hydroxy-4-(5-phosphoribosylamino)-pyrimidine + H2O + H(+) = 5-amino-6-(5-phospho-D-ribosylamino)uracil + NH4(+) [RHEA:21868]
  5-amino-6-(5-phospho-D-ribitylamino)uracil + NADP(+) = 5-amino-6-(5-phospho-D-ribosylamino)uracil + NADPH + H(+) [RHEA:17845]

Sub-pathway: riboflavin from 2-hydroxy-3-oxobutyl phosphate and 5-amino-6-(D-ribitylamino)uracil
Step 1 of 2: 6,7-dimethyl-8-ribityllumazine synthase (EC 2.5.1.78). Genes: ribH (OP10G_4626, A0A068NZ57)
  (2S)-2-hydroxy-3-oxobutyl phosphate + 5-amino-6-(D-ribitylamino)uracil = 6,7-dimethyl-8-(1-D-ribityl)lumazine + phosphate + 2 H2O + H(+) [RHEA:26152]
